L-isoleucine biosynthesis in Candidatus Brocadia sapporoensis

Class: Amino-acid biosynthesis. Proteins placed by automatic annotation (unreviewed entries).

Sub-pathway: 2-oxobutanoate from pyruvate
Step 1 of 3: (R)-citramalate synthase (EC 2.3.3.21). Genes: BIY37_09615 (A0A1V6LYE7)
  pyruvate + acetyl-CoA + H2O = (3R)-citramalate + CoA + H(+) [RHEA:19045]

Sub-pathway: L-isoleucine from 2-oxobutanoate
Step 1 of 4: acetolactate synthase (EC 2.2.1.6). Genes: BIY37_08970 (A0A1V6LZ01), BIY37_06820 (A0A1V6M036)
  2 pyruvate + H(+) = (2S)-2-acetolactate + CO2 [RHEA:25249]
Step 2 of 4: ketol-acid reductoisomerase (NADP(+)) (EC 1.1.1.86); ketol-acid reductoisomerase [NAD(P)(+)] (EC 1.1.1.383). Genes: ilvC (BIY37_08965, A0A1V6LZ06)
  (2R)-2,3-dihydroxy-3-methylbutanoate + NADP(+) = (2S)-2-acetolactate + NADPH + H(+) [RHEA:22068]
  (2R,3R)-2,3-dihydroxy-3-methylpentanoate + NADP(+) = (S)-2-ethyl-2-hydroxy-3-oxobutanoate + NADPH + H(+) [RHEA:13493]
Step 3 of 4: dihydroxy-acid dehydratase (EC 4.2.1.9). Genes: ilvD (BIY37_07520, A0A1V6LZQ1)
  (2R,3R)-2,3-dihydroxy-3-methylpentanoate = (S)-3-methyl-2-oxopentanoate + H2O [RHEA:27694]
  (2R)-2,3-dihydroxy-3-methylbutanoate = 3-methyl-2-oxobutanoate + H2O [RHEA:24809]
Step 4 of 4: branched-chain-amino-acid transaminase (EC 2.6.1.42). Genes: ilvE (BIY37_10465, A0A1V6LY14)
  L-isoleucine + 2-oxoglutarate = (S)-3-methyl-2-oxopentanoate + L-glutamate [RHEA:24801]
  L-leucine + 2-oxoglutarate = 4-methyl-2-oxopentanoate + L-glutamate [RHEA:18321]
  L-valine + 2-oxoglutarate = 3-methyl-2-oxobutanoate + L-glutamate [RHEA:24813]
